A KEGG organism pathway
Organism: Actinomadura welshii (Prokaryotes > Bacteria > Actinomycetota > Actinomadura)
Projected from a reference pathway through KEGG orthologs, so not all of it need apply to this organism.

Genes:
  ACN3XK_00030: peptidylprolyl isomerase [K03767; EC 5.2.1.8]
  ACN3XK_00065: peptidylprolyl isomerase [K03767; EC 5.2.1.8]

The pathway described above: Viral life cycle - HIV-1 - Actinomadura welshii
KEGG pathway aws03250
Class: Genetic Information Processing > Information processing in viruses
